Fatty acid synthesis in Campylobacter hominis ATCC BAA 381
Subsystem of AGORA2 Campylobacter hominis ATCC BAA 381, a genome-scale metabolic model of Campylobacter hominis ATCC BAA 381, version 2.01. It holds 120 reactions and 9 genes.

1. 2-methylpropionyl-ACPmalonyl-[acyl-carrier-protein] C-acyltransferase (decarboxylating), EC 2.3.1.41
   2-methylpropionyl-ACP,isobutyryl-ACP + H+ + Malonyl-[acyl-carrier protein] -> 4-methyl-3-oxo-pentanoyl-ACP + acyl carrier protein + CO2  (cytosol)
   Genes: 6666666.58932.peg.1473 and 6666666.58932.peg.232

2. 4-methyl-3-oxo-pentanoyl-ACPNADP+ oxidoreductase, EC 1.1.1.100
   4-methyl-3-oxo-pentanoyl-ACP + H+ + NADPH <-> 4-methyl-3-hydroxy-pentanoyl-ACP + NADP+  (cytosol)
   Genes: 6666666.58932.peg.585 or 6666666.58932.peg.78 or 6666666.58932.peg.234

3. 4-methyl-3-hydroxy-pentanoyl-ACP hydro-lyase, EC 4.2.1.59
   4-methyl-3-hydroxy-pentanoyl-ACP -> 4-methyl-trans-pent-2-enoyl-ACP + H2O  (cytosol)
   Genes: 6666666.58932.peg.1347

4. 4-methyl-trans-pent-2-enoyl-ACPNAD+ oxidoreductase (A-specific), EC 1.3.1.9
   4-methyl-trans-pent-2-enoyl-ACP + H+ + NADH -> 4-methyl-pentanoyl-ACP + NAD+  (cytosol)
   Genes: 6666666.58932.peg.779

5. 4-methyl-pentanoyl-ACPmalonyl-[acyl-carrier-protein] C-acyltransferase (decarboxylating), EC 2.3.1.41
   4-methyl-pentanoyl-ACP + H+ + Malonyl-[acyl-carrier protein] -> 6-methyl-3-oxo-heptanoyl-ACP + acyl carrier protein + CO2  (cytosol)
   Genes: 6666666.58932.peg.1473 and 6666666.58932.peg.232

6. 6-methyl-3-oxo-heptanoyl-ACPNADP+ oxidoreductase, EC 1.1.1.100
   6-methyl-3-oxo-heptanoyl-ACP + H+ + NADPH <-> 6-methyl-3-hydroxy-heptanoyl-ACP + NADP+  (cytosol)
   Genes: 6666666.58932.peg.585 or 6666666.58932.peg.78 or 6666666.58932.peg.234

7. 6-methyl-3-hydroxy-heptanoyl-ACP hydro-lyase, EC 4.2.1.59
   6-methyl-3-hydroxy-heptanoyl-ACP -> 6-methyl-trans-hept-2-enoyl-ACP + H2O  (cytosol)
   Genes: 6666666.58932.peg.1347

8. 6-methyl-trans-hept-2-enoyl-ACPNAD+ oxidoreductase (A-specific), EC 1.3.1.9
   6-methyl-trans-hept-2-enoyl-ACP + H+ + NADH -> 6-methyl-heptanoyl-ACP + NAD+  (cytosol)
   Genes: 6666666.58932.peg.779

9. 6-methyl-heptanoyl-ACPmalonyl-[acyl-carrier-protein] C-acyltransferase (decarboxylating), EC 2.3.1.41
   6-methyl-heptanoyl-ACP + H+ + Malonyl-[acyl-carrier protein] -> 8-methyl-3-oxo-nonanoyl-ACP + acyl carrier protein + CO2  (cytosol)
   Genes: 6666666.58932.peg.1473 and 6666666.58932.peg.232

10. 8-methyl-3-oxo-nonanoyl-ACPNADP+ oxidoreductase, EC 1.1.1.100
   8-methyl-3-oxo-nonanoyl-ACP + H+ + NADPH <-> 8-methyl-3-hydroxy-nonanoyl-ACP + NADP+  (cytosol)
   Genes: 6666666.58932.peg.585 or 6666666.58932.peg.78 or 6666666.58932.peg.234

11. 8-methyl-3-hydroxy-nonanoyl-ACP hydro-lyase, EC 4.2.1.59
   8-methyl-3-hydroxy-nonanoyl-ACP -> 8-methyl-trans-non-2-enoyl-ACP + H2O  (cytosol)
   Genes: 6666666.58932.peg.1347

12. 8-methyl-trans-non-2-enoyl-ACPNAD+ oxidoreductase (A-specific), EC 1.3.1.9
   8-methyl-trans-non-2-enoyl-ACP + H+ + NADH -> 8-methyl-nonanoyl-ACP + NAD+  (cytosol)
   Genes: 6666666.58932.peg.779

13. 8-methyl-nonanoyl-ACPmalonyl-[acyl-carrier-protein] C-acyltransferase (decarboxylating), EC 2.3.1.41
   8-methyl-nonanoyl-ACP + H+ + Malonyl-[acyl-carrier protein] -> 10-methyl-3-oxo-undecanoyl-ACP + acyl carrier protein + CO2  (cytosol)
   Genes: 6666666.58932.peg.1473 and 6666666.58932.peg.232

14. 10-methyl-3-oxo-undecanoyl-ACPNADP+ oxidoreductase, EC 1.1.1.100
   10-methyl-3-oxo-undecanoyl-ACP + H+ + NADPH <-> 10-methyl-3-hydroxy-undecanoyl-ACP + NADP+  (cytosol)
   Genes: 6666666.58932.peg.585 or 6666666.58932.peg.78 or 6666666.58932.peg.234

15. 10-methyl-3-hydroxy-undecanoyl-ACP hydro-lyase, EC 4.2.1.59
   10-methyl-3-hydroxy-undecanoyl-ACP -> 10-methyl-trans-undec-2-enoyl-ACP + H2O  (cytosol)
   Genes: 6666666.58932.peg.1347

16. 10-methyl-trans-undec-2-enoyl-ACPNAD+ oxidoreductase (A-specific), EC 1.3.1.9
   10-methyl-trans-undec-2-enoyl-ACP + H+ + NADH -> 10-methyl-undecanoyl-ACP + NAD+  (cytosol)
   Genes: 6666666.58932.peg.779

17. 10-methyl-undecanoyl-ACPmalonyl-[acyl-carrier-protein] C-acyltransferase (decarboxylating), EC 2.3.1.41
   10-methyl-undecanoyl-ACP + H+ + Malonyl-[acyl-carrier protein] -> 12-methyl-3-oxo-tridecanoyl-ACP + acyl carrier protein + CO2  (cytosol)
   Genes: 6666666.58932.peg.1473 and 6666666.58932.peg.232

18. 12-methyl-3-oxo-tridecanoyl-ACPNADP+ oxidoreductase, EC 1.1.1.100
   12-methyl-3-oxo-tridecanoyl-ACP + H+ + NADPH <-> 12-methyl-3-hydroxy-tridecanoyl-ACP + NADP+  (cytosol)
   Genes: 6666666.58932.peg.585 or 6666666.58932.peg.78 or 6666666.58932.peg.234

19. 12-methyl-3-hydroxy-tridecanoyl-ACP hydro-lyase, EC 4.2.1.59
   12-methyl-3-hydroxy-tridecanoyl-ACP -> 12-methyl-trans-tridec-2-enoyl-ACP + H2O  (cytosol)
   Genes: 6666666.58932.peg.1347

20. 12-methyl-trans-tridec-2-enoyl-ACPNAD+ oxidoreductase (A-specific), EC 1.3.1.9
   12-methyl-trans-tridec-2-enoyl-ACP + H+ + NADH -> 12-methyl-tridecanoyl-ACP + NAD+  (cytosol)
   Genes: 6666666.58932.peg.779

21. 12-methyl-tridecanoyl-ACPmalonyl-[acyl-carrier-protein] C-acyltransferase (decarboxylating), EC 2.3.1.41
   12-methyl-tridecanoyl-ACP + H+ + Malonyl-[acyl-carrier protein] -> 14-methyl-3-oxo-pentadecanoyl-ACP + acyl carrier protein + CO2  (cytosol)
   Genes: 6666666.58932.peg.1473 and 6666666.58932.peg.232

22. 14-methyl-3-oxo-pentadecanoyl-ACPNADP+ oxidoreductase, EC 1.1.1.100
   14-methyl-3-oxo-pentadecanoyl-ACP + H+ + NADPH <-> 14-methyl-3-hydroxy-pentadecanoyl-ACP + NADP+  (cytosol)
   Genes: 6666666.58932.peg.585 or 6666666.58932.peg.78 or 6666666.58932.peg.234

23. 14-methyl-3-hydroxy-pentadecanoyl-ACP hydro-lyase, EC 4.2.1.59
   14-methyl-3-hydroxy-pentadecanoyl-ACP -> 14-methyl-trans-pentadec-2-enoyl-ACP + H2O  (cytosol)
   Genes: 6666666.58932.peg.1347

24. 14-methyl-trans-pentadec-2-enoyl-ACPNAD+ oxidoreductase (A-specific), EC 1.3.1.9
   14-methyl-trans-pentadec-2-enoyl-ACP + H+ + NADH -> 14-methyl-pentadecanoyl-ACP + NAD+  (cytosol)
   Genes: 6666666.58932.peg.779

25. 3-methylbutanoyl-ACPmalonyl-[acyl-carrier-protein] C-acyltransferase (decarboxylating), EC 2.3.1.41
   3-methylbutanoyl-ACP,isovaleryl-ACP + H+ + Malonyl-[acyl-carrier protein] -> 5-methyl-3-oxo-hexanoyl-ACP + acyl carrier protein + CO2  (cytosol)
   Genes: 6666666.58932.peg.1473 and 6666666.58932.peg.232

26. 5-methyl-3-oxo-hexanoyl-ACPNADP+ oxidoreductase, EC 1.1.1.100
   5-methyl-3-oxo-hexanoyl-ACP + H+ + NADPH <-> 5-methyl-3-hydroxy-hexanoyl-ACP + NADP+  (cytosol)
   Genes: 6666666.58932.peg.585 or 6666666.58932.peg.78 or 6666666.58932.peg.234

27. 5-methyl-3-hydroxy-hexanoyl-ACP hydro-lyase, EC 4.2.1.59
   5-methyl-3-hydroxy-hexanoyl-ACP -> 5-methyl-trans-hex-2-enoyl-ACP + H2O  (cytosol)
   Genes: 6666666.58932.peg.1347

28. 5-methyl-trans-hex-2-enoyl-ACPNAD+ oxidoreductase (A-specific), EC 1.3.1.9
   5-methyl-trans-hex-2-enoyl-ACP + H+ + NADH -> 5-methyl-hexanoyl-ACP + NAD+  (cytosol)
   Genes: 6666666.58932.peg.779

29. 5-methyl-hexanoyl-ACPmalonyl-[acyl-carrier-protein] C-acyltransferase (decarboxylating), EC 2.3.1.41
   5-methyl-hexanoyl-ACP + H+ + Malonyl-[acyl-carrier protein] -> 7-methyl-3-oxo-octanoyl-ACP + acyl carrier protein + CO2  (cytosol)
   Genes: 6666666.58932.peg.1473 and 6666666.58932.peg.232

30. 7-methyl-3-oxo-octanoyl-ACPNADP+ oxidoreductase, EC 1.1.1.100
   7-methyl-3-oxo-octanoyl-ACP + H+ + NADPH <-> 7-methyl-3-hydroxy-octanoyl-ACP + NADP+  (cytosol)
   Genes: 6666666.58932.peg.585 or 6666666.58932.peg.78 or 6666666.58932.peg.234

31. 7-methyl-3-hydroxy-octanoyl-ACP hydro-lyase, EC 4.2.1.59
   7-methyl-3-hydroxy-octanoyl-ACP -> 7-methyl-trans-oct-2-enoyl-ACP + H2O  (cytosol)
   Genes: 6666666.58932.peg.1347

32. 7-methyl-trans-oct-2-enoyl-ACPNAD+ oxidoreductase (A-specific), EC 1.3.1.9
   7-methyl-trans-oct-2-enoyl-ACP + H+ + NADH -> 7-methyl-octanoyl-ACP + NAD+  (cytosol)
   Genes: 6666666.58932.peg.779

33. 7-methyl-octanoyl-ACPmalonyl-[acyl-carrier-protein] C-acyltransferase (decarboxylating), EC 2.3.1.41
   7-methyl-octanoyl-ACP + H+ + Malonyl-[acyl-carrier protein] -> 9-methyl-3-oxo-decanoyl-ACP + acyl carrier protein + CO2  (cytosol)
   Genes: 6666666.58932.peg.1473 and 6666666.58932.peg.232

34. 9-methyl-3-oxo-decanoyl-ACPNADP+ oxidoreductase, EC 1.1.1.100
   9-methyl-3-oxo-decanoyl-ACP + H+ + NADPH <-> 9-methyl-3-hydroxy-decanoyl-ACP + NADP+  (cytosol)
   Genes: 6666666.58932.peg.585 or 6666666.58932.peg.78 or 6666666.58932.peg.234

35. 9-methyl-3-hydroxy-decanoyl-ACP hydro-lyase, EC 4.2.1.59
   9-methyl-3-hydroxy-decanoyl-ACP -> 9-methyl-trans-dec-2-enoyl-ACP + H2O  (cytosol)
   Genes: 6666666.58932.peg.1347

36. 9-methyl-trans-dec-2-enoyl-ACPNAD+ oxidoreductase (A-specific), EC 1.3.1.9
   9-methyl-trans-dec-2-enoyl-ACP + H+ + NADH -> 9-methyl-decanoyl-ACP + NAD+  (cytosol)
   Genes: 6666666.58932.peg.779

37. 9-methyl-decanoyl-ACPmalonyl-[acyl-carrier-protein] C-acyltransferase (decarboxylating), EC 2.3.1.41
   9-methyl-decanoyl-ACP + H+ + Malonyl-[acyl-carrier protein] -> 11-methyl-3-oxo-dodecanoyl-ACP + acyl carrier protein + CO2  (cytosol)
   Genes: 6666666.58932.peg.1473 and 6666666.58932.peg.232

38. 11-methyl-3-oxo-dodecanoyl-ACPNADP+ oxidoreductase, EC 1.1.1.100
   11-methyl-3-oxo-dodecanoyl-ACP + H+ + NADPH <-> 11-methyl-3-hydroxy-dodecanoyl-ACP + NADP+  (cytosol)
   Genes: 6666666.58932.peg.585 or 6666666.58932.peg.78 or 6666666.58932.peg.234

39. 11-methyl-3-hydroxy-dodecanoyl-ACP hydro-lyase, EC 4.2.1.59
   11-methyl-3-hydroxy-dodecanoyl-ACP -> 11-methyl-trans-dodec-2-enoyl-ACP + H2O  (cytosol)
   Genes: 6666666.58932.peg.1347

40. 11-methyl-trans-dodec-2-enoyl-ACPNAD+ oxidoreductase (A-specific), EC 1.3.1.9
   11-methyl-trans-dodec-2-enoyl-ACP + H+ + NADH -> 11-methyl-dodecanoyl-ACP + NAD+  (cytosol)
   Genes: 6666666.58932.peg.779

41. 11-methyl-dodecanoyl-ACPmalonyl-[acyl-carrier-protein] C-acyltransferase (decarboxylating), EC 2.3.1.41
   11-methyl-dodecanoyl-ACP + H+ + Malonyl-[acyl-carrier protein] -> 13-methyl-3-oxo-tetra-decanoyl-ACP + acyl carrier protein + CO2  (cytosol)
   Genes: 6666666.58932.peg.1473 and 6666666.58932.peg.232

42. 13-methyl-3-oxo-tetra-decanoyl-ACPNADP+ oxidoreductase, EC 1.1.1.100
   13-methyl-3-oxo-tetra-decanoyl-ACP + H+ + NADPH <-> 13-methyl-3-hydroxy-tetra-decanoyl-ACP + NADP+  (cytosol)
   Genes: 6666666.58932.peg.585 or 6666666.58932.peg.78 or 6666666.58932.peg.234

43. 13-methyl-3-hydroxy-tetra-decanoyl-ACP hydro-lyase, EC 4.2.1.59
   13-methyl-3-hydroxy-tetra-decanoyl-ACP -> 13-methyl-trans-tetra-dec-2-enoyl-ACP + H2O  (cytosol)
   Genes: 6666666.58932.peg.1347

44. 13-methyl-trans-tetra-dec-2-enoyl-ACPNAD+ oxidoreductase (A-specific), EC 1.3.1.9
   13-methyl-trans-tetra-dec-2-enoyl-ACP + H+ + NADH -> 13-methyl-tetra-decanoyl-ACP + NAD+  (cytosol)
   Genes: 6666666.58932.peg.779

45. 13-methyl-tetra-decanoyl-ACPmalonyl-[acyl-carrier-protein] C-acyltransferase (decarboxylating), EC 2.3.1.41
   13-methyl-tetra-decanoyl-ACP + H+ + Malonyl-[acyl-carrier protein] -> 15-methyl-3-oxo-hexa-decanoyl-ACP + acyl carrier protein + CO2  (cytosol)
   Genes: 6666666.58932.peg.1473 and 6666666.58932.peg.232

46. 15-methyl-3-oxo-hexa-decanoyl-ACPNADP+ oxidoreductase, EC 1.1.1.100
   15-methyl-3-oxo-hexa-decanoyl-ACP + H+ + NADPH <-> 15-methyl-3-hydroxy-hexa-decanoyl-ACP + NADP+  (cytosol)
   Genes: 6666666.58932.peg.585 or 6666666.58932.peg.78 or 6666666.58932.peg.234

47. 15-methyl-3-hydroxy-hexa-decanoyl-ACP hydro-lyase, EC 4.2.1.59
   15-methyl-3-hydroxy-hexa-decanoyl-ACP -> 15-methyl-trans-hexa-dec-2-enoyl-ACP + H2O  (cytosol)
   Genes: 6666666.58932.peg.1347

48. 15-methyl-trans-hexa-dec-2-enoyl-ACPNAD+ oxidoreductase (A-specific), EC 1.3.1.9
   15-methyl-trans-hexa-dec-2-enoyl-ACP + H+ + NADH -> 15-methyl-hexa-decanoyl-ACP + NAD+  (cytosol)
   Genes: 6666666.58932.peg.779

49. 4-methyl-3-oxo-hexanoyl-ACPmalonyl-[acyl-carrier-protein] C-acyltransferase (decarboxylating), EC 2.3.1.41
   2-methylbutanoyl-ACP,2-methylbutyryl-ACP + H+ + Malonyl-[acyl-carrier protein] -> 4-methyl-3-oxo-hexanoyl-ACP + acyl carrier protein + CO2  (cytosol)
   Genes: 6666666.58932.peg.1473 and 6666666.58932.peg.232

50. 4-methyl-3-oxo-hexanoyl-ACPNADP+ oxidoreductase, EC 1.1.1.100
   4-methyl-3-oxo-hexanoyl-ACP + H+ + NADPH <-> 4-methyl-3-hydroxy-hexanoyl-ACP + NADP+  (cytosol)
   Genes: 6666666.58932.peg.585 or 6666666.58932.peg.78 or 6666666.58932.peg.234

51. 4-methyl-3-hydroxy-hexanoyl-ACP hydro-lyase, EC 4.2.1.59
   4-methyl-3-hydroxy-hexanoyl-ACP -> 4-methyl-trans-hex-2-enoyl-ACP + H2O  (cytosol)
   Genes: 6666666.58932.peg.1347

52. 4-methyl-trans-hex-2-enoyl-ACPNAD+ oxidoreductase (A-specific), EC 1.3.1.9
   4-methyl-trans-hex-2-enoyl-ACP + H+ + NADH -> 4-methyl-hexanoyl-ACP + NAD+  (cytosol)
   Genes: 6666666.58932.peg.779

53. 4-methyl-hexanoyl-ACPmalonyl-[acyl-carrier-protein] C-acyltransferase (decarboxylating), EC 2.3.1.41
   4-methyl-hexanoyl-ACP + H+ + Malonyl-[acyl-carrier protein] -> 6-methyl-3-oxo-octanoyl-ACP + acyl carrier protein + CO2  (cytosol)
   Genes: 6666666.58932.peg.1473 and 6666666.58932.peg.232

54. 6-methyl-3-oxo-octanoyl-ACPNADP+ oxidoreductase, EC 1.1.1.100
   6-methyl-3-oxo-octanoyl-ACP + H+ + NADPH <-> 6-methyl-3-hydroxy-octanoyl-ACP + NADP+  (cytosol)
   Genes: 6666666.58932.peg.585 or 6666666.58932.peg.78 or 6666666.58932.peg.234

55. 6-methyl-3-hydroxy-octanoyl-ACP hydro-lyase, EC 4.2.1.59
   6-methyl-3-hydroxy-octanoyl-ACP -> 6-methyl-trans-oct-2-enoyl-ACP + H2O  (cytosol)
   Genes: 6666666.58932.peg.1347

56. 6-methyl-trans-oct-2-enoyl-ACPNAD+ oxidoreductase (A-specific), EC 1.3.1.9
   6-methyl-trans-oct-2-enoyl-ACP + H+ + NADH -> 6-methyl-octanoyl-ACP + NAD+  (cytosol)
   Genes: 6666666.58932.peg.779

57. 6-methyl-octanoyl-ACPmalonyl-[acyl-carrier-protein] C-acyltransferase (decarboxylating), EC 2.3.1.41
   6-methyl-octanoyl-ACP + H+ + Malonyl-[acyl-carrier protein] -> 8-methyl-3-oxo-decanoyl-ACP + acyl carrier protein + CO2  (cytosol)
   Genes: 6666666.58932.peg.1473 and 6666666.58932.peg.232

58. 8-methyl-3-oxo-decanoyl-ACPNADP+ oxidoreductase, EC 1.1.1.100
   8-methyl-3-oxo-decanoyl-ACP + H+ + NADPH <-> 8-methyl-3-hydroxy-decanoyl-ACP + NADP+  (cytosol)
   Genes: 6666666.58932.peg.585 or 6666666.58932.peg.78 or 6666666.58932.peg.234

59. 8-methyl-3-hydroxy-decanoyl-ACP hydro-lyase, EC 4.2.1.59
   8-methyl-3-hydroxy-decanoyl-ACP -> 8-methyl-trans-dec-2-enoyl-ACP + H2O  (cytosol)
   Genes: 6666666.58932.peg.1347

60. 8-methyl-trans-dec-2-enoyl-ACPNAD+ oxidoreductase (A-specific), EC 1.3.1.9
   8-methyl-trans-dec-2-enoyl-ACP + H+ + NADH -> 8-methyl-decanoyl-ACP + NAD+  (cytosol)
   Genes: 6666666.58932.peg.779

61. 8-methyl-decanoyl-ACPmalonyl-[acyl-carrier-protein] C-acyltransferase (decarboxylating), EC 2.3.1.41
   8-methyl-decanoyl-ACP + H+ + Malonyl-[acyl-carrier protein] -> 10-methyl-3-oxo-dodecanoyl-ACP + acyl carrier protein + CO2  (cytosol)
   Genes: 6666666.58932.peg.1473 and 6666666.58932.peg.232

62. 10-methyl-3-oxo-dodecanoyl-ACPNADP+ oxidoreductase, EC 1.1.1.100
   10-methyl-3-oxo-dodecanoyl-ACP + H+ + NADPH <-> 10-methyl-3-hydroxy-dodecanoyl-ACP + NADP+  (cytosol)
   Genes: 6666666.58932.peg.585 or 6666666.58932.peg.78 or 6666666.58932.peg.234

63. 10-methyl-3-hydroxy-dodecanoyl-ACP hydro-lyase, EC 4.2.1.59
   10-methyl-3-hydroxy-dodecanoyl-ACP -> 10-methyl-trans-dodec-2-enoyl-ACP + H2O  (cytosol)
   Genes: 6666666.58932.peg.1347

64. 10-methyl-trans-dodec-2-enoyl-ACPNAD+ oxidoreductase (A-specific), EC 1.3.1.9
   10-methyl-trans-dodec-2-enoyl-ACP + H+ + NADH -> 10-methyl-dodecanoyl-ACP + NAD+  (cytosol)
   Genes: 6666666.58932.peg.779

65. 10-methyl-dodecanoyl-ACPmalonyl-[acyl-carrier-protein] C-acyltransferase (decarboxylating), EC 2.3.1.41
   10-methyl-dodecanoyl-ACP + H+ + Malonyl-[acyl-carrier protein] -> 12-methyl-3-oxo-tetra-decanoyl-ACP + acyl carrier protein + CO2  (cytosol)
   Genes: 6666666.58932.peg.1473 and 6666666.58932.peg.232

66. 12-methyl-3-oxo-tetra-decanoyl-ACPNADP+ oxidoreductase, EC 1.1.1.100
   12-methyl-3-oxo-tetra-decanoyl-ACP + H+ + NADPH <-> 12-methyl-3-hydroxy-tetra-decanoyl-ACP + NADP+  (cytosol)
   Genes: 6666666.58932.peg.585 or 6666666.58932.peg.78 or 6666666.58932.peg.234

67. 12-methyl-3-hydroxy-tetra-decanoyl-ACP hydro-lyase, EC 4.2.1.59
   12-methyl-3-hydroxy-tetra-decanoyl-ACP -> 12-methyl-trans-tetra-dec-2-enoyl-ACP + H2O  (cytosol)
   Genes: 6666666.58932.peg.1347

68. 12-methyl-trans-tetra-dec-2-enoyl-ACPNAD+ oxidoreductase (A-specific), EC 1.3.1.9
   12-methyl-trans-tetra-dec-2-enoyl-ACP + H+ + NADH -> 12-methyl-tetra-decanoyl-ACP + NAD+  (cytosol)
   Genes: 6666666.58932.peg.779

69. 12-methyl-tetra-decanoyl-ACPmalonyl-[acyl-carrier-protein] C-acyltransferase (decarboxylating), EC 2.3.1.41
   12-methyl-tetra-decanoyl-ACP + H+ + Malonyl-[acyl-carrier protein] -> 14-methyl-3-oxo-hexa-decanoyl-ACP + acyl carrier protein + CO2  (cytosol)
   Genes: 6666666.58932.peg.1473 and 6666666.58932.peg.232

70. 14-methyl-3-oxo-hexa-decanoyl-ACPNADP+ oxidoreductase, EC 1.1.1.100
   14-methyl-3-oxo-hexa-decanoyl-ACP + H+ + NADPH <-> 14-methyl-3-hydroxy-hexa-decanoyl-ACP + NADP+  (cytosol)
   Genes: 6666666.58932.peg.585 or 6666666.58932.peg.78 or 6666666.58932.peg.234

71. 14-methyl-3-hydroxy-hexa-decanoyl-ACP hydro-lyase, EC 4.2.1.59
   14-methyl-3-hydroxy-hexa-decanoyl-ACP -> 14-methyl-trans-hexa-dec-2-enoyl-ACP + H2O  (cytosol)
   Genes: 6666666.58932.peg.1347

72. 14-methyl-trans-hexa-dec-2-enoyl-ACPNAD+ oxidoreductase (A-specific), EC 1.3.1.9
   14-methyl-trans-hexa-dec-2-enoyl-ACP + H+ + NADH -> 14-methyl-hexa-decanoyl-ACP + NAD+  (cytosol)
   Genes: 6666666.58932.peg.779

73. acyl-CoA dehydrogenase (octanoyl-CoA), reversed, EC 1.3.8.7, 1.3.8.8
   H+ + NADH + trans-Oct-2-enoyl-CoA -> NAD+ + Octanoyl-CoA (n-C8:0CoA)  (cytosol)
   Genes: 6666666.58932.peg.1161

74. acyl-CoA dehydrogenase (decanoyl-CoA), reversed, EC 1.3.8.7, 1.3.8.8
   trans-Dec-2-enoyl-CoA + H+ + NADH -> Decanoyl-CoA (n-C10:0CoA) + NAD+  (cytosol)
   Genes: 6666666.58932.peg.1161

75. acyl-CoA dehydrogenase (dodecanoyl-CoA), reversed, EC 1.3.8.7, 1.3.8.8
   trans-Dodec-2-enoyl-CoA + H+ + NADH -> Dodecanoyl-CoA (n-C12:0CoA) + NAD+  (cytosol)
   Genes: 6666666.58932.peg.1161

76. acyl-CoA dehydrogenase (tetradecanoyl-CoA), reversed, EC 1.3.8.7, 1.3.8.8
   H+ + NADH + trans-Tetradec-2-enoyl-CoA -> NAD+ + Tetradecanoyl-CoA (n-C14:0CoA)  (cytosol)
   Genes: 6666666.58932.peg.1161

77. fatty-acid--CoA ligase (tetradecanoate)
   ATP + CoA + tetradecanoate (n-C14:0) <-> AMP + Diphosphate + Tetradecanoyl-CoA (n-C14:0CoA)  (cytosol)
   Genes: 6666666.58932.peg.1690

78. acyl-CoA dehydrogenase (hexadecanoyl-CoA), irreversible, EC 1.3.8.7, 1.3.8.8
   H+ + trans-Hexadec-2-enoyl-CoA + NADH -> NAD+ + Palmitoyl-CoA (n-C16:0CoA)  (cytosol)
   Genes: 6666666.58932.peg.1161

79. C160 Fatty Acid Activation, EC 6.2.1.3
   ATP + CoA + Hexadecanoate (n-C16:0) -> AMP + Palmitoyl-CoA (n-C16:0CoA) + Diphosphate  (cytosol)
   Genes: 6666666.58932.peg.1690

80. Fatty-Acid- Coenzyme A Ligase (Hexadecenoate)
   ATP + CoA + Hexadecenoate (n-C16:1) <-> AMP + Hexadecenoyl-CoA (n-C16:1CoA) + Diphosphate  (cytosol)
   Genes: 6666666.58932.peg.1690

81. C180 Fatty Acid Activation, EC 6.2.1.3
   ATP + CoA + octadecanoate (n-C18:0) -> AMP + Diphosphate + Stearoyl-CoA (n-C18:0CoA)  (cytosol)
   Genes: 6666666.58932.peg.1690

82. C181 Fatty Acid Activation, EC 6.2.1.3
   ATP + CoA + octadecenoate (n-C18:1) -> AMP + Octadecenoyl-CoA (n-C18:1CoA) + Diphosphate  (cytosol)
   Genes: 6666666.58932.peg.1690

83. fatty-acid--CoA ligase (ANTEISO15), EC 6.2.1.3
   ATP + CoA + Fatty acid (Anteiso-C15:0) <-> fa4coa,Anteiso-C15:0 CoA Anteisopentadecanoyl-CoA + AMP + Diphosphate  (cytosol)
   Genes: 6666666.58932.peg.1690

84. fatty-acid--CoA ligase (ANTEISO17), EC 6.2.1.3
   ATP + CoA + Fatty acid (Anteiso-C17:0) <-> fa12coa,Anteiso-C17:0 CoA Anteisoheptadecanoyl-CoA + AMP + Diphosphate  (cytosol)
   Genes: 6666666.58932.peg.1690

85. fatty-acid--CoA ligase (ISO14), EC 6.2.1.3
   ATP + CoA + Fatty acid (Iso-C14:0) <-> AMP + fa1coa,Iso-C14:0 CoA Isotetradecanoyl-CoA + Diphosphate  (cytosol)
   Genes: 6666666.58932.peg.1690

86. fatty-acid--CoA ligase (ISO15), EC 6.2.1.3
   ATP + CoA + Fatty acid (Iso-C15:0) <-> AMP + fa3coa,Iso-C15:0 CoA Isopentadecanoyl-CoA + Diphosphate  (cytosol)
   Genes: 6666666.58932.peg.1690

87. fatty-acid--CoA ligase (ISO16), EC 6.2.1.3
   ATP + CoA + Fatty acid (iso-C16:0) <-> AMP + fa6coa,Iso-C16:0 CoA Isohexadecanoyl-CoA + Diphosphate  (cytosol)
   Genes: 6666666.58932.peg.1690

88. fatty-acid--CoA ligase (ISO17), EC 6.2.1.3
   ATP + CoA + Fatty acid (Iso-C17:0) <-> AMP + fa11coa, Iso-C17:0 CoA Isoheptadecanoyl-CoA + Diphosphate  (cytosol)
   Genes: 6666666.58932.peg.1690

89. beta-ketoacyl-ACP synthase, EC 2.3.1.41
   Acetyl-ACP + H+ + Malonyl-[acyl-carrier protein] -> acyl carrier protein + Acetoacetyl-ACP + CO2  (cytosol)
   Genes: 6666666.58932.peg.1473 and 6666666.58932.peg.232

90. 3-oxoacyl-[acyl-carrier-protein] reductase (n-C4:0), EC 1.1.1.100
   Acetoacetyl-ACP + H+ + NADPH <-> (3R)-3-Hydroxyacyl-[acyl-carrier protein] + NADP+  (cytosol)
   Genes: 6666666.58932.peg.585 or 6666666.58932.peg.78 or 6666666.58932.peg.234

91. 3-hydroxyacyl-[acyl-carrier-protein] dehydratase (n-C4:0), EC 4.2.1.59
   (3R)-3-Hydroxyacyl-[acyl-carrier protein] -> But-2-enoyl-[acyl-carrier protein] + H2O  (cytosol)
   Genes: 6666666.58932.peg.1347

92. enoyl-[acyl-carrier-protein] reductase (NADH) (n-C4:0), EC 1.3.1.9
   But-2-enoyl-[acyl-carrier protein] + H+ + NADH -> Butyryl-ACP (n-C4:0ACP) + NAD+  (cytosol)
   Genes: 6666666.58932.peg.779

93. 3-oxoacyl-[acyl-carrier-protein] synthase (n-C6:0), EC 2.3.1.41
   Butyryl-ACP (n-C4:0ACP) + H+ + Malonyl-[acyl-carrier protein] -> 3-Oxohexanoyl-[acyl-carrier protein] + acyl carrier protein + CO2  (cytosol)
   Genes: 6666666.58932.peg.1473 and 6666666.58932.peg.232

94. 3-oxoacyl-[acyl-carrier-protein] reductase (n-C6:0), EC 1.1.1.100
   3-Oxohexanoyl-[acyl-carrier protein] + H+ + NADPH <-> (R)-3-Hydroxyhexanoyl-[acyl-carrier protein] + NADP+  (cytosol)
   Genes: 6666666.58932.peg.585 or 6666666.58932.peg.78 or 6666666.58932.peg.234

95. 3-hydroxyacyl-[acyl-carrier-protein] dehydratase (n-C6:0), EC 4.2.1.59
   (R)-3-Hydroxyhexanoyl-[acyl-carrier protein] -> H2O + trans-Hex-2-enoyl-[acyl-carrier protein]  (cytosol)
   Genes: 6666666.58932.peg.1347

96. enoyl-[acyl-carrier-protein] reductase (NADH) (n-C6:0), EC 1.3.1.9
   H+ + NADH + trans-Hex-2-enoyl-[acyl-carrier protein] -> Hexanoyl-ACP (n-C6:0ACP) + NAD+  (cytosol)
   Genes: 6666666.58932.peg.779

97. 3-oxoacyl-[acyl-carrier-protein] synthase (n-C8:0), EC 2.3.1.41
   H+ + Hexanoyl-ACP (n-C6:0ACP) + Malonyl-[acyl-carrier protein] -> 3-Oxooctanoyl-[acyl-carrier protein] + acyl carrier protein + CO2  (cytosol)
   Genes: 6666666.58932.peg.1473 and 6666666.58932.peg.232

98. 3-oxoacyl-[acyl-carrier-protein] reductase (n-C8:0), EC 1.1.1.100
   3-Oxooctanoyl-[acyl-carrier protein] + H+ + NADPH <-> (R)-3-Hydroxyoctanoyl-[acyl-carrier protein] + NADP+  (cytosol)
   Genes: 6666666.58932.peg.585 or 6666666.58932.peg.78 or 6666666.58932.peg.234

99. 3-hydroxyacyl-[acyl-carrier-protein] dehydratase (n-C8:0), EC 4.2.1.59
   (R)-3-Hydroxyoctanoyl-[acyl-carrier protein] -> H2O + trans-Oct-2-enoyl-[acyl-carrier protein]  (cytosol)
   Genes: 6666666.58932.peg.1347

100. enoyl-[acyl-carrier-protein] reductase (NADH) (n-C8:0), EC 1.3.1.9
   H+ + NADH + trans-Oct-2-enoyl-[acyl-carrier protein] -> NAD+ + Octanoyl-ACP (n-C8:0ACP)  (cytosol)
   Genes: 6666666.58932.peg.779

101. 3-oxoacyl-[acyl-carrier-protein] synthase (n-C10:0), EC 2.3.1.41
   H+ + Malonyl-[acyl-carrier protein] + Octanoyl-ACP (n-C8:0ACP) -> 3-Oxodecanoyl-[acyl-carrier protein] + acyl carrier protein + CO2  (cytosol)
   Genes: 6666666.58932.peg.1473 and 6666666.58932.peg.232

102. 3-oxoacyl-[acyl-carrier-protein] reductase (n-C10:0), EC 1.1.1.100
   3-Oxodecanoyl-[acyl-carrier protein] + H+ + NADPH <-> (R)-3-Hydroxydecanoyl-[acyl-carrier protein] + NADP+  (cytosol)
   Genes: 6666666.58932.peg.585 or 6666666.58932.peg.78 or 6666666.58932.peg.234

103. 3-hydroxyacyl-[acyl-carrier-protein] dehydratase (n-C10:0), EC 4.2.1.59
   (R)-3-Hydroxydecanoyl-[acyl-carrier protein] -> H2O + trans-Dec-2-enoyl-[acyl-carrier protein]  (cytosol)
   Genes: 6666666.58932.peg.1347

104. enoyl-[acyl-carrier-protein] reductase (NADH) (n-C10:0), EC 1.3.1.9
   H+ + NADH + trans-Dec-2-enoyl-[acyl-carrier protein] -> Decanoyl-ACP (n-C10:0ACP) + NAD+  (cytosol)
   Genes: 6666666.58932.peg.779

105. 3-oxoacyl-[acyl-carrier-protein] synthase (n-C12:0), EC 2.3.1.41
   Decanoyl-ACP (n-C10:0ACP) + H+ + Malonyl-[acyl-carrier protein] -> 3-Oxododecanoyl-[acyl-carrier protein] + acyl carrier protein + CO2  (cytosol)
   Genes: 6666666.58932.peg.1473 and 6666666.58932.peg.232

106. 3-oxoacyl-[acyl-carrier-protein] reductase (n-C12:0), EC 1.1.1.100
   3-Oxododecanoyl-[acyl-carrier protein] + H+ + NADPH <-> (R)-3-Hydroxydodecanoyl-[acyl-carrier protein] + NADP+  (cytosol)
   Genes: 6666666.58932.peg.585 or 6666666.58932.peg.78 or 6666666.58932.peg.234

107. 3-hydroxyacyl-[acyl-carrier-protein] dehydratase (n-C12:0), EC 4.2.1.59
   (R)-3-Hydroxydodecanoyl-[acyl-carrier protein] -> H2O + trans-Dodec-2-enoyl-[acyl-carrier protein]  (cytosol)
   Genes: 6666666.58932.peg.1347

108. enoyl-[acyl-carrier-protein] reductase (NADH) (n-C12:0), EC 1.3.1.9
   H+ + NADH + trans-Dodec-2-enoyl-[acyl-carrier protein] -> Dodecanoyl-ACP (n-C12:0ACP) + NAD+  (cytosol)
   Genes: 6666666.58932.peg.779

109. 3-oxoacyl-[acyl-carrier-protein] synthase (n-C14:0), EC 2.3.1.41
   Dodecanoyl-ACP (n-C12:0ACP) + H+ + Malonyl-[acyl-carrier protein] -> 3-Oxotetradecanoyl-[acyl-carrier protein] + acyl carrier protein + CO2  (cytosol)
   Genes: 6666666.58932.peg.1473 and 6666666.58932.peg.232

110. 3-oxoacyl-[acyl-carrier-protein] reductase (n-C14:0), EC 1.1.1.100
   3-Oxotetradecanoyl-[acyl-carrier protein] + H+ + NADPH <-> (R)-3-Hydroxytetradecanoyl-[acyl-carrier protein] + NADP+  (cytosol)
   Genes: 6666666.58932.peg.585 or 6666666.58932.peg.78 or 6666666.58932.peg.234

111. 3-hydroxyacyl-[acyl-carrier-protein] dehydratase (n-C14:0), EC 4.2.1.59
   (R)-3-Hydroxytetradecanoyl-[acyl-carrier protein] -> H2O + trans-Tetradec-2-enoyl-[acyl-carrier protein]  (cytosol)
   Genes: 6666666.58932.peg.1347

112. enoyl-[acyl-carrier-protein] reductase (NADH) (n-C14:0), EC 1.3.1.9
   H+ + NADH + trans-Tetradec-2-enoyl-[acyl-carrier protein] -> Myristoyl-ACP (n-C14:0ACP) + NAD+  (cytosol)
   Genes: 6666666.58932.peg.779

113. 3-oxoacyl-[acyl-carrier-protein] synthase (n-C16:0), EC 2.3.1.41
   H+ + Malonyl-[acyl-carrier protein] + Myristoyl-ACP (n-C14:0ACP) -> 3-Oxohexadecanoyl-[acyl-carrier protein] + acyl carrier protein + CO2  (cytosol)
   Genes: 6666666.58932.peg.1473 and 6666666.58932.peg.232

114. 3-oxoacyl-[acyl-carrier-protein] reductase (n-C16:0), EC 1.1.1.100
   3-Oxohexadecanoyl-[acyl-carrier protein] + H+ + NADPH <-> R-3-hydroxypalmitoyl-[acyl-carrier protein] + NADP+  (cytosol)
   Genes: 6666666.58932.peg.585 or 6666666.58932.peg.78 or 6666666.58932.peg.234

115. 3-hydroxyacyl-[acyl-carrier-protein] dehydratase (n-C16:0), EC 4.2.1.59
   R-3-hydroxypalmitoyl-[acyl-carrier protein] -> H2O + trans-Hexadec-2-enoyl-[acyl-carrier protein]  (cytosol)
   Genes: 6666666.58932.peg.1347

116. enoyl-[acyl-carrier-protein] reductase (NADH) (n-C16:0), EC 1.3.1.9
   H+ + NADH + trans-Hexadec-2-enoyl-[acyl-carrier protein] -> NAD+ + Palmitoyl-ACP (n-C16:0ACP)  (cytosol)
   Genes: 6666666.58932.peg.779

117. 3-oxoacyl-[acyl-carrier-protein] synthase (n-C18:0), EC 2.3.1.41
   H+ + Malonyl-[acyl-carrier protein] + Palmitoyl-ACP (n-C16:0ACP) -> 3-Oxooctadecanoyl-[acyl-carrier protein] + acyl carrier protein + CO2  (cytosol)
   Genes: 6666666.58932.peg.1473 and 6666666.58932.peg.232

118. 3-oxoacyl-[acyl-carrier-protein] reductase (n-C18:0), EC 1.1.1.100
   3-Oxooctadecanoyl-[acyl-carrier protein] + H+ + NADPH <-> (R)-3-Hydroxyoctadecanoyl-[acyl-carrier protein] + NADP+  (cytosol)
   Genes: 6666666.58932.peg.585 or 6666666.58932.peg.78 or 6666666.58932.peg.234

119. 3-hydroxyacyl-[acyl-carrier-protein] dehydratase (n-C18:0), EC 4.2.1.59
   (R)-3-Hydroxyoctadecanoyl-[acyl-carrier protein] -> H2O + trans-octadec-2-enoyl-[acyl-carrier protein]  (cytosol)
   Genes: 6666666.58932.peg.1347

120. enoyl-[acyl-carrier-protein] reductase (NADH) (n-C18:0), EC 1.3.1.9
   H+ + NADH + trans-octadec-2-enoyl-[acyl-carrier protein] -> NAD+ + Octadecanoyl-ACP (n-C18:0ACP)  (cytosol)
   Genes: 6666666.58932.peg.779

Genes: 6666666.58932.peg.1347, 6666666.58932.peg.585, 6666666.58932.peg.78, 6666666.58932.peg.234, 6666666.58932.peg.1473, 6666666.58932.peg.232, 6666666.58932.peg.1161, 6666666.58932.peg.779, 6666666.58932.peg.1690